Pathway: Peroxisome - Geobacillus sp. Y412MC52
KEGG pathway gya04146
Organism: Geobacillus sp. Y412MC52 (Prokaryotes > Bacteria > Bacilli > Geobacillus)
Derived from the reference map by orthology, which does not show that the pathway is active here.
Class: Cellular Processes > Transport and catabolism

Peroxisomes are essential organelles that play a key role in redox signalling and lipid homeostasis. They contribute to many crucial metabolic processes such as fatty acid oxidation, biosynthesis of ether lipids and free radical detoxification. The biogenesis of peroxisomes starts with the early peroxins PEX3, PEX16 and PEX19 and proceeds via several steps. The import of membrane proteins into peroxisomes needs PEX19 for recognition, targeting and insertion via docking at PEX3. Matrix proteins in the cytosol are recognized by peroxisomal targeting signals (PTS) and transported to the docking complex at the peroxisomal membrane. Peroxisomes' deficiencies lead to severe and often fatal inherited peroxisomal disorders (PD). PDs are usually classified in two groups. The first group is disorders of peroxisome biogenesis which include Zellweger syndrome, and the second group is single peroxisomal enzyme deficiencies.

## Genes
  GYMC52_0595: O-succinylbenzoate-CoA ligase [K01897; EC 6.2.1.3]
  GYMC52_0930: AMP-dependent synthetase and ligase [K01897; EC 6.2.1.3]
  GYMC52_2103: AMP-dependent synthetase and ligase [K01897; EC 6.2.1.3]
  GYMC52_2725: AMP-dependent synthetase and ligase [K01897; EC 6.2.1.3]
  GYMC52_2818: AMP-dependent synthetase and ligase [K01897; EC 6.2.1.3]
  GYMC52_2770: isocitrate dehydrogenase, NADP-dependent [K00031; EC 1.1.1.42]
  GYMC52_1569: pyruvate carboxyltransferase [K01640; EC 4.1.3.4]
  GYMC52_3622: pyruvate carboxyltransferase [K01640; EC 4.1.3.4]
  GYMC52_3036: superoxide dismutase copper/zinc binding protein [K04565; EC 1.15.1.1]
  GYMC52_2268: Manganese/iron superoxide dismutase-like protein [K04564; EC 1.15.1.1]
  GYMC52_2492: Manganese/iron superoxide dismutase-like protein [K04564; EC 1.15.1.1]
